Organism: Selaginella moellendorffii
Source: MapMan bin assignment (PLAZA 5.0)

Genes assigned to this bin (2):
- SMO117G0208
- SMO228G0177

MapMan bin: Photosynthesis > photorespiration > aminotransferase activities > serine-glyoxylate transaminase
Identifier: 1.3.3.2
Parent bin: Photosynthesis > photorespiration > aminotransferase activities
